Organism: Entomobacter blattae G55GP, genome GCF_014672835.1 (Alphaproteobacteria); 6 of 8 orthologous groups of one pathway present.

- PdxB, 4-phosphoerythronate dehydrogenase (COG1052; EC 1.1.1.290): JGUZn3_RS10890 (WP_203413531.1, 308 aa)
- dxs, Deoxyxylulose-5-phosphate synthase (COG1154; EC 2.2.1.7): JGUZn3_RS11840 (WP_203413702.1, 676 aa)
- pdxA, 4-hydroxy-L-threonine phosphate dehydrogenase PdxA (COG1995; EC 1.1.1.262): JGUZn3_RS02090 (WP_203414745.1, 335 aa)
- pdxJ, Pyridoxine 5'-phosphate synthase PdxJ (COG0854; EC 2.6.99.2): JGUZn3_RS02085 (WP_203414110.1, 245 aa)
- pdxK, Pyridoxal/pyridoxine/pyridoxamine kinase (COG2240; EC 2.7.1.35): JGUZn3_RS06845 (WP_238996779.1, 297 aa)
- pdxH, Pyridoxine/pyridoxamine 5'-phosphate oxidase (COG0259; EC 1.4.3.5): JGUZn3_RS04050 (WP_203414427.1, 200 aa)
Not found in this genome: SNZ1 (COG0214), SNZ2 (COG0311)

Pathway or system: Pyridoxal phosphate biosynthesis.
